One subsystem of EMBL GEMs Paenibacillus apiarius NRRL B 23460, a genome-scale metabolic model of Paenibacillus apiarius NRRL B 23460: 49 reactions and 21 genes.
The model file names no subsystems; reactions are grouped by the subsystem or pathway that their identifiers have in BiGG, VMH, KEGG or MetaCyc, so a group may be only a fragment of its pathway.

1. Acyl-CoA dehydrogenase (butanoyl-CoA), EC 1.3.99.3
   Butanoyl-CoA + FAD ⇌ Crotonoyl-CoA + FADH2  (cytosol)
   Genes: WP_087432754.1

2. 3-hydroxyacyl-CoA dehydratase (3-hydroxybutanoyl-CoA), EC 4.2.1.55
   (S)-3-Hydroxybutanoyl-CoA ⇌ Crotonoyl-CoA + H2O  (cytosol)
   Genes: WP_087431669.1 or JSQ80_RS13480

3. Acyl-CoA dehydrogenase (hexanoyl-CoA), EC 1.3.99.3
   FAD + Hexanoyl-CoA (n-C6:0CoA) ⇌ FADH2 + Trans-Hex-2-enoyl-CoA  (cytosol)
   Genes: WP_087432754.1

4. 3-hydroxyacyl-CoA dehydratase (3-hydroxyhexanoyl-CoA), EC 4.2.1.74
   (S)-3-Hydroxyhexanoyl-CoA ⇌ H2O + Trans-Hex-2-enoyl-CoA  (cytosol)
   Genes: WP_087431669.1 or JSQ80_RS13480 or WP_087431833.1

5. Acyl-CoA dehydrogenase (octanoyl-CoA), EC 1.3.99.3
   FAD + Octanoyl-CoA (n-C8:0CoA) ⇌ FADH2 + Trans-Oct-2-enoyl-CoA  (cytosol)
   Genes: WP_087432754.1

6. 3-hydroxyacyl-CoA dehydratase (3-hydroxyoctanoyl-CoA), EC 4.2.1.74
   (S)-3-Hydroxyoctanoyl-CoA ⇌ H2O + Trans-Oct-2-enoyl-CoA  (cytosol)
   Genes: WP_087431669.1 or JSQ80_RS13480 or WP_087431833.1

7. Acyl-CoA dehydrogenase (dodecanoyl-CoA), EC 1.3.99.3
   Dodecanoyl-CoA (n-C12:0CoA) + FAD → Trans-Dodec-2-enoyl-CoA + FADH2  (cytosol)
   Genes: WP_087432754.1

8. 3-hydroxyacyl-CoA dehydratase (3-hydroxydodecanoyl-CoA), EC 4.2.1.74
   (S)-3-Hydroxydodecanoyl-CoA ⇌ Trans-Dodec-2-enoyl-CoA + H2O  (cytosol)
   Genes: WP_087431669.1 or JSQ80_RS13480

9. Acyl-CoA dehydrogenase (tetradecanoyl-CoA), EC 1.3.99.3
   FAD + Tetradecanoyl-CoA (n-C14:0CoA) ⇌ FADH2 + Trans-Tetradec-2-enoyl-CoA  (cytosol)
   Genes: WP_087432754.1

10. 3-cis-2-trans-enoyl-CoA isomerase, EC 5.3.3.8
   Tetradecenoyl-CoA (n-C14:1CoA) ⇌ Trans-Tetradec-2-enoyl-CoA  (cytosol)
   Genes: WP_087431669.1 or WP_087435114.1

11. 3-hydroxyacyl-CoA dehydratase (3-hydroxytetradecanoyl-CoA), EC 4.2.1.74
   (S)-3-Hydroxytetradecanoyl-CoA ⇌ H2O + Trans-Tetradec-2-enoyl-CoA  (cytosol)
   Genes: WP_087431669.1 or JSQ80_RS13480 or WP_087431833.1

12. Acyl-CoA dehydrogenase (hexadecanoyl-CoA), EC 1.3.99.3
   FAD + Palmitoyl-CoA (n-C16:0CoA) ⇌ FADH2 + Trans-Hexadec-2-enoyl-CoA  (cytosol)
   Genes: WP_087432754.1

13. 3-cis-2-trans-enoyl-CoA isomerase, EC 5.3.3.8
   Hexadecenoyl-CoA (n-C16:1CoA) ⇌ Trans-Hexadec-2-enoyl-CoA  (cytosol)
   Genes: WP_087431669.1 or WP_087435114.1

14. 3-hydroxyacyl-CoA dehydratase (3-hydroxyhexadecanoyl-CoA), EC 4.2.1.74
   (S)-3-Hydroxyhexadecanoyl-CoA ⇌ H2O + Trans-Hexadec-2-enoyl-CoA  (cytosol)
   Genes: WP_087431669.1 or JSQ80_RS13480 or WP_087431833.1

15. Acyl-CoA dehydrogenase (octadecanoyl-CoA)
   FAD + Stearoyl-CoA (n-C18:0CoA) ⇌ FADH2 + Trans-Octadec-2-enoyl-CoA  (cytosol)
   Genes: WP_087432754.1

16. 3-cis-2-trans-enoyl-CoA isomerase, EC 5.3.3.8
   Octadecenoyl-CoA (n-C18:1CoA) ⇌ Trans-Octadec-2-enoyl-CoA  (cytosol)
   Genes: WP_087431669.1 or WP_087435114.1

17. 3-hydroxyacyl-CoA dehydratase (3-hydroxyoctadecanoyl-CoA), EC 4.2.1.134
   (S)-3-Hydroxyoctadecanoyl-CoA ⇌ H2O + Trans-Octadec-2-enoyl-CoA  (cytosol)
   Genes: WP_087431669.1

18. Acetyl-CoA C-acetyltransferase, EC 2.3.1.9
   2 Acetyl-CoA ⇌ Acetoacetyl-CoA + CoA  (cytosol)
   Genes: WP_087435916.1

19. 3-hydroxyacyl-CoA dehydrogenase (acetoacetyl-CoA), EC 1.1.1.35
   Acetoacetyl-CoA + H+ + NADH ⇌ (S)-3-Hydroxybutanoyl-CoA + NAD+  (cytosol)
   Genes: WP_087432751.1 or JSQ80_RS28130

20. 3-hydroxyacyl-CoA dehydrogenase (acetoacetyl-CoA), EC 1.1.1.35
   (S)-3-Hydroxybutanoyl-CoA + NAD+ → Acetoacetyl-CoA + H+ + NADH  (cytosol)
   Genes: WP_087435114.1

21. Acetyl-CoA C-acyltransferase (butanoyl-CoA) (r), EC 2.3.1.9
   Acetyl-CoA + Butanoyl-CoA ⇌ 3-Oxohexanoyl-CoA + CoA  (cytosol)
   Genes: JSQ80_RS01865 or WP_087435916.1

22. 3-hydroxyacyl-CoA dehydrogenase (3-oxohexanoyl-CoA), EC 1.1.1.35
   3-Oxohexanoyl-CoA + H+ + NADH ⇌ (S)-3-Hydroxyhexanoyl-CoA + NAD+  (cytosol)
   Genes: WP_087432751.1 or WP_087433491.1 or JSQ80_RS28130

23. 3-hydroxyacyl-CoA dehydrogenase (3-oxohexanoyl-CoA), EC 1.1.1.35
   (S)-3-Hydroxyhexanoyl-CoA + NAD+ → 3-Oxohexanoyl-CoA + H+ + NADH  (cytosol)
   Genes: WP_087435114.1

24. Acetyl-CoA C-acyltransferase (hexanoyl-CoA) (r), EC 2.3.1.9
   Acetyl-CoA + Hexanoyl-CoA (n-C6:0CoA) ⇌ 3-Oxooctanoyl-CoA + CoA  (cytosol)
   Genes: JSQ80_RS01865

25. 3-hydroxyacyl-CoA dehydrogenase (3-oxooctanoyl-CoA), EC 1.1.1.35
   3-Oxooctanoyl-CoA + H+ + NADH ⇌ (S)-3-Hydroxyoctanoyl-CoA + NAD+  (cytosol)
   Genes: WP_087432751.1 or WP_087433491.1 or JSQ80_RS28130

26. 3-hydroxyacyl-CoA dehydrogenase (3-oxooctanoyl-CoA), EC 1.1.1.35
   (S)-3-Hydroxyoctanoyl-CoA + NAD+ → 3-Oxooctanoyl-CoA + H+ + NADH  (cytosol)
   Genes: WP_087435114.1

27. Acetyl-CoA C-acyltransferase (octanoyl-CoA) (r), EC 2.3.1.9
   Acetyl-CoA + Octanoyl-CoA (n-C8:0CoA) ⇌ 3-Oxodecanoyl-CoA + CoA  (cytosol)
   Genes: JSQ80_RS01865

28. 3-hydroxyacyl-CoA dehydrogenase (3-oxodecanoyl-CoA), EC 1.1.1.35
   3-Oxodecanoyl-CoA + H+ + NADH ⇌ (S)-3-Hydroxydecanoyl-CoA + NAD+  (cytosol)
   Genes: WP_087432751.1 or WP_087433491.1 or JSQ80_RS28130

29. 3-hydroxyacyl-CoA dehydratase (3-hydroxydecanoyl-CoA), EC 4.2.1.74
   (S)-3-Hydroxydecanoyl-CoA ⇌ Trans-Dec-2-enoyl-CoA + H2O  (cytosol)
   Genes: WP_087431669.1 or JSQ80_RS13480 or WP_087431833.1

30. Acyl-CoA dehydrogenase (decanoyl-CoA), EC 1.3.99.3
   Decanoyl-CoA (n-C10:0CoA) + FAD ⇌ Trans-Dec-2-enoyl-CoA + FADH2  (cytosol)
   Genes: WP_087432754.1

31. 3-hydroxyacyl-CoA dehydrogenase (3-oxodecanoyl-CoA), EC 1.1.1.35
   (S)-3-Hydroxydecanoyl-CoA + NAD+ → 3-Oxodecanoyl-CoA + H+ + NADH  (cytosol)
   Genes: WP_087435114.1

32. Acetyl-CoA C-acyltransferase (decanoyl-CoA) (r), EC 2.3.1.9
   3-Oxododecanoyl-CoA + CoA → Acetyl-CoA + Decanoyl-CoA (n-C10:0CoA)  (cytosol)

33. Acetyl-CoA C-acyltransferase (dodecanoyl-CoA) (r), EC 2.3.1.9
   Acetyl-CoA + Dodecanoyl-CoA (n-C12:0CoA) ⇌ 3-Oxotetradecanoyl-CoA + CoA  (cytosol)

34. 3-hydroxyacyl-CoA dehydrogenase (3-oxotetradecanoyl-CoA), EC 1.1.1.35
   3-Oxotetradecanoyl-CoA + H+ + NADH ⇌ (S)-3-Hydroxytetradecanoyl-CoA + NAD+  (cytosol)
   Genes: WP_087432751.1 or WP_087433491.1 or JSQ80_RS28130

35. 3-hydroxyacyl-CoA dehydrogenase (3-oxotetradecanoyl-CoA), EC 1.1.1.35
   (S)-3-Hydroxytetradecanoyl-CoA + NAD+ → 3-Oxotetradecanoyl-CoA + H+ + NADH  (cytosol)
   Genes: WP_087435114.1

36. Acetyl-CoA C-acyltransferase (tetradecanoyl-CoA) (r), EC 2.3.1.9
   Acetyl-CoA + Tetradecanoyl-CoA (n-C14:0CoA) ⇌ 3-Oxohexadecanoyl-CoA + CoA  (cytosol)
   Genes: JSQ80_RS01865

37. 3-hydroxyacyl-CoA dehydrogenase (3-oxohexadecanoyl-CoA), EC 1.1.1.35
   3-Oxohexadecanoyl-CoA + H+ + NADH ⇌ (S)-3-Hydroxyhexadecanoyl-CoA + NAD+  (cytosol)
   Genes: WP_087432751.1 or WP_087433491.1 or JSQ80_RS28130

38. 3-hydroxyacyl-CoA dehydrogenase (3-oxohexadecanoyl-CoA), EC 1.1.1.35
   (S)-3-Hydroxyhexadecanoyl-CoA + NAD+ → 3-Oxohexadecanoyl-CoA + H+ + NADH  (cytosol)
   Genes: WP_087435114.1

39. Acetyl-CoA carboxylase, EC 6.4.1.2
   Acetyl-CoA + ATP + Bicarbonate → ADP + H+ + Malonyl-CoA + Phosphate  (cytosol)
   Genes: WP_087433746.1 and WP_087433747.1 and WP_087435207.1 and accD and WP_087435423.1

40. Malonyl-CoA-ACP transacylase, EC 2.3.1.86
   Acyl carrier protein + Malonyl-CoA ⇌ CoA + Malonyl-[acyl-carrier protein]  (cytosol)
   Genes: WP_087433290.1 or (acpP and WP_087433290.1)

41. Fatty acid biosynthesis (n-C14:1)
   Acetoacetyl-ACP + 16 H+ + 5 Malonyl-[acyl-carrier protein] + 11 NADPH → 5 Acyl carrier protein + 5 CO2 + 6 H2O + 11 NADP+ + Cis-tetradec-7-enoyl-[acyl-carrier protein] (n-C14:1)  (cytosol)

42. Acetyl-CoA ACP transacylase, EC 2.3.1.86
   Acyl carrier protein + Acetyl-CoA ⇌ Acetyl-ACP + CoA  (cytosol)
   Genes: JSQ80_RS20440 or fabF or WP_087434669.1 or (acpP and WP_087434669.1) or (acpP and JSQ80_RS16935)

43. Beta-ketoacyl-ACP synthase, EC 2.3.1.86
   Acetyl-ACP + H+ + Malonyl-[acyl-carrier protein] → Acyl carrier protein + Acetoacetyl-ACP + CO2  (cytosol)
   Genes: JSQ80_RS20440 or fabF or WP_087434669.1 or (fabF and WP_087434669.1)

44. Beta-ketoacyl-ACP synthase (2), EC 2.3.1.180
   Acetyl-CoA + H+ + Malonyl-[acyl-carrier protein] → Acetoacetyl-ACP + CO2 + CoA  (cytosol)
   Genes: JSQ80_RS20440 or fabF or WP_087434669.1 or JSQ80_RS16935 or (fabF and WP_087434669.1)

45. Malonyl-ACP decarboxylase, EC 4.1.1.87
   H+ + Malonyl-[acyl-carrier protein] → Acetyl-ACP + CO2  (cytosol)
   Genes: JSQ80_RS20440 or fabF

46. 3-hydroxyacyl-CoA dehydrogenase (3-oxododecanoyl-CoA), EC 1.1.1.35
   3-Oxododecanoyl-CoA + H+ + NADH ⇌ (S)-3-Hydroxydodecanoyl-CoA + NAD+  (cytosol)
   Genes: WP_087432751.1 or WP_087433491.1 or JSQ80_RS28130

47. 3-hydroxyacyl-CoA dehydrogenase (3-oxododecanoyl-CoA), EC 1.1.1.35
   (S)-3-Hydroxydodecanoyl-CoA + NAD+ → 3-Oxododecanoyl-CoA + H+ + NADH  (cytosol)
   Genes: WP_087435114.1

48. 3-hydroxyacyl-CoA dehydrogenase (3-oxooctadecanoyl-CoA), peroxisomal, EC 1.1.1.35
   3-Oxooctadecanoyl-CoA + H+ + NADH ⇌ (S)-3-Hydroxyoctadecanoyl-CoA + NAD+  (cytosol)
   Genes: WP_087432751.1 or JSQ80_RS28130

49. 3-hydroxyacyl-CoA dehydrogenase (3-oxooctadecanoyl-CoA), EC 1.1.1.35
   (S)-3-Hydroxyoctadecanoyl-CoA + NAD+ → 3-Oxooctadecanoyl-CoA + H+ + NADH  (cytosol)
   Genes: WP_087435114.1

Genes: WP_087435916.1, JSQ80_RS01865, WP_087433746.1, WP_087433747.1, WP_087435207.1, accD, WP_087435423.1, WP_087432754.1, JSQ80_RS20440, fabF, WP_087434669.1, acpP, JSQ80_RS16935, WP_087431669.1, WP_087435114.1, JSQ80_RS13480, WP_087431833.1, WP_087432751.1, JSQ80_RS28130, WP_087433491.1, WP_087433290.1

Subsystem: Membrane Lipid Metabolism